Vitamin B6 metabolism in Haemophilus paraphrohaemolyticus HK411
Subsystem of AGORA2 Haemophilus paraphrohaemolyticus HK411, a genome-scale metabolic model of Haemophilus paraphrohaemolyticus HK411, version 2.01. It holds 7 reactions and 4 genes.
Reactions are grouped by the subsystem they have in other AGORA2 strains.

reaction | equation | compartment | EC | gene rule | PMID
E4PD: Erythrose 4-phosphate dehydrogenase | D-Erythrose 4-phosphate + H2O + NAD+ ⇌ 4-Phospho-D-erythronate + 2 H+ + NADH | cytoplasm | 1.2.1.72 | HMPREF1054_RS03620 | -
PLPS: Pyridoxine biosynthesis glutamine amidotransferase | Glyceraldehyde 3-phosphate + L-glutamine + D-ribulose 5-phosphate(2-) → L-glutamate + 3 H2O + H+ + phosphate + Pyridoxal 5-phosphate | cytoplasm | 2.4.2.- | - | -
OHPBAT: O-Phospho-4-hydroxy-L-threonine:2-oxoglutarate aminotransferase | L-glutamate + 2-Oxo-3-hydroxy-4-phosphobutanoate ⇌ 2-Oxoglutarate + O-Phospho-4-hydroxy-L-threonine | cytoplasm | 2.6.1.52 | HMPREF1054_RS01585 | -
4HTHRS: 4-Hydroxy-L-threonine synthase | H2O + O-Phospho-4-hydroxy-L-threonine → 4-Hydroxy-L-threonine + phosphate | cytoplasm | 4.2.3.1 | HMPREF1054_RS00355 | -
PYDAMK: Pyridoxamine Kinase | ATP + Pyridoxamine → ADP + H+ + Pyridoxamine 5-phosphate | cytoplasm | 2.7.1.35 | HMPREF1054_RS01525 | -
PYDXK: Pyridoxal Kinase | ATP + Pyridoxal → ADP + H+ + Pyridoxal 5-phosphate | cytoplasm | 2.7.1.35 | HMPREF1054_RS01525 | -
PYDXNK: Pyridoxine Kinase | ATP + Pyridoxine → ADP + H+ + Pyridoxine 5-phosphate | cytoplasm | 2.7.1.35 | HMPREF1054_RS01525 | -